Metabolism of lipids

Organism: Saccharomyces cerevisiae
Source: Reactome R-SCE-556833; GO: lipid metabolic process (GO:0006629)

Inferred computationally, by protein orthology, from the curated human pathway; names of forms and residue numbers follow that pathway's proteins.

Part of: Metabolism
Sub-pathways:
- Wax and plasmalogen biosynthesis
- Ketone body metabolism
- Lipid particle organization
- Metabolism of steroids
- Fatty acid metabolism
- Triglyceride metabolism
- Phospholipid metabolism
- Biosynthesis of specialized proresolving mediators (SPMs)
- Sphingolipid metabolism

Genes (sub-pathways included) (138): ACB1, ACC1, ACP1, ALE1, ARA1, ARF1, ARF2, ARV1, BOI1, BPT1, BTS1, CAT2, CDS1, CKI1, CLD1, CPT1, CRC1, CRD1, CRP1, CST26, DFG10, DGA1, DPL1, DPP1, ECI1, ECM38, ECT1, EEB1, EHT1, EKI1, EPT1, ERG1, ERG11, ERG12, ERG13, ERG20, ERG24, ERG25, ERG26, ERG3, ERG7, ERG9, ETR1, FAA1, FAA2, FAA3, FAA4, GAL83, GCY1, GPD1, GPD2, GUT1, GUT2, HES1, HFD1, HMG1, IDI1, INP51, INP52, INP53, INP54, ISC1, KES1, LAC1, LAG1, LAP2, LCB3, LCB4, LCB5, LPP1, LSB6, MCT1, MDG1, MGL2, MSS4, MUM3, MVD1, NPP1, NPP2, NTE1, OLE1, OPI3, OSH2, OSH3, OSH6, OSH7, PAH1, PCT1, PHO8, PHS1, PIK1, PIS1, PLB1, PLB2, PLB3, POT1, POX1, PPN1, PXA1, PXA2, PXP1, SAC1, SBA1, SCS3, SIP1, SIP2, SLC1, SNF1, SNF4, SPO1, SPO14, SPS19, SRL4, STT4, SWH1, TAZ1, TDA5, TEP1, TES1, TIM54, TSC10, TSC13, VPS15, VPS34, YCF1, YDC1, YDL114W, YDL124W, YDR018C, YFT2, YJR096W, YJR098C, YJR154W, YJU3, YMR1, YOR022C, YPR1, YSR3